A KEGG organism pathway
Organism: Blastochloris tepida (Prokaryotes > Bacteria > Alphaproteobacteria > Blastochloris)
Genes are placed on KEGG's reference pathway by orthology. The organism may not use every step.

Reaction sequence 1:
1. Propanoyl-CoA => (S)-Methylmalonyl-CoA. ATP + Propanoyl-CoA + HCO3- <=> ADP + Orthophosphate + (S)-Methylmalonyl-CoA (R01859, EC 6.4.1.3). Catalysed by propionyl-CoA carboxylase alpha subunit: pccA (BLTE_17150); propionyl-CoA carboxylase beta subunit: BLTE_17190.
2. (S)-Methylmalonyl-CoA <=> (R)-Methylmalonyl-CoA. (R)-Methylmalonyl-CoA <=> (S)-Methylmalonyl-CoA (R02765, EC 5.1.99.1). Catalysed by methylmalonyl-CoA/ethylmalonyl-CoA epimerase: BLTE_09280.
3. (R)-Methylmalonyl-CoA <=> Succinyl-CoA (R00833, EC 5.4.99.2). Catalysed by methylmalonyl-CoA mutase: mutA_1 (BLTE_29370), mutA_2 (BLTE_31140).

Reaction sequence 2 (genes listed for only part of it):
1. L-Leucine <=> 4-Methyl-2-oxopentanoate. L-Leucine + 2-Oxoglutarate <=> 4-Methyl-2-oxopentanoate + L-Glutamate (R01090, EC 2.6.1.42). Catalysed by branched-chain amino acid aminotransferase: BLTE_03940.
2. 4-Methyl-2-oxopentanoate + Enzyme N6-(lipoyl)lysine => [Dihydrolipoyllysine-residue (2-methylpropanoyl)transferase] S-(3-methylbutanoyl)dihydrolipoyllysine. Reaction R07601 then R07602. No gene is listed for this step.
3. [Dihydrolipoyllysine-residue (2-methylpropanoyl)transferase] S-(3-methylbutanoyl)dihydrolipoyllysine => 3-Methylbutanoyl-CoA + Enzyme N6-(dihydrolipoyl)lysine. Reaction R04097. No gene is listed for this step.
4. Enzyme N6-(dihydrolipoyl)lysine => Enzyme N6-(lipoyl)lysine. Enzyme N6-(dihydrolipoyl)lysine + NAD+ <=> Enzyme N6-(lipoyl)lysine + NADH + H+ (R07618, EC 1.8.1.4). Catalysed by dihydrolipoyl dehydrogenase: BLTE_18680, lpdA (BLTE_31010).
5. From the product of step 3: 3-Methylbutanoyl-CoA => 3-Methylcrotonyl-CoA. 3-Methylbutanoyl-CoA + FAD <=> 3-Methylcrotonyl-CoA + FADH2 (R04095, EC 1.3.8.4). Catalysed by isovaleryl-CoA dehydrogenase: BLTE_17050.
6. 3-Methylcrotonyl-CoA => 3-Methylglutaconyl-CoA. ATP + 3-Methylcrotonyl-CoA + HCO3- <=> ADP + Orthophosphate + 3-Methylglutaconyl-CoA (R04138, EC 6.4.1.4). Catalysed by 3-methylcrotonyl-CoA carboxylase alpha subunit: mccA (BLTE_12400); 3-methylcrotonyl-CoA carboxylase beta subunit: accB_2 (BLTE_16960).
7. 3-Methylglutaconyl-CoA <=> (S)-3-Hydroxy-3-methylglutaryl-CoA. Reaction R02085. No gene is listed for this step.
8. (S)-3-Hydroxy-3-methylglutaryl-CoA => Acetoacetate. Reaction R01360. No gene is listed for this step.

Further reactions:
(S)-2-Methylbutanoyl-CoA => 2-Methylbut-2-enoyl-CoA. (S)-2-Methylbutanoyl-CoA + Acceptor <=> 2-Methylbut-2-enoyl-CoA + Reduced acceptor (R03172, EC 1.3.8.1). Catalysed by butyryl-CoA dehydrogenase: mmgC_3 (BLTE_26970).
2-Methylbut-2-enoyl-CoA => (2S,3S)-3-Hydroxy-2-methylbutanoyl-CoA. (2S,3S)-3-Hydroxy-2-methylbutanoyl-CoA <=> 2-Methylbut-2-enoyl-CoA + H2O (R04204, EC 4.2.1.17). Catalysed by enoyl-CoA hydratase: BLTE_29300.
Acetyl-CoA <=> Acetoacetyl-CoA. 2 Acetyl-CoA <=> CoA + Acetoacetyl-CoA (R00238, EC 2.3.1.9). Catalysed by acetyl-CoA C-acetyltransferase: BLTE_16400, BLTE_19480, BLTE_26980, atoB (BLTE_34340).
2-Methylpropanoyl-CoA => 2-Methylprop-2-enoyl-CoA. 2-Methylpropanoyl-CoA + Acceptor <=> 2-Methylprop-2-enoyl-CoA + Reduced acceptor (R02661, EC 1.3.8.1). Catalysed by butyryl-CoA dehydrogenase: mmgC_3.
2-Methylprop-2-enoyl-CoA => (S)-3-Hydroxyisobutyryl-CoA. 2-Methylprop-2-enoyl-CoA + H2O <=> (S)-3-Hydroxyisobutyryl-CoA (R04224, EC 4.2.1.17). Catalysed by enoyl-CoA hydratase: BLTE_29300.
(S)-3-Hydroxyisobutyrate <=> (S)-Methylmalonate semialdehyde. (S)-3-Hydroxyisobutyrate + NAD+ <=> (S)-Methylmalonate semialdehyde + NADH + H+ (R05066, EC 1.1.1.31). Catalysed by 3-hydroxyisobutyrate dehydrogenase: BLTE_19050.
3-Methylcrotonyl-CoA <=> 3-Hydroxyisovaleryl-CoA. 3-Hydroxyisovaleryl-CoA <=> 3-Methylcrotonyl-CoA + H2O (R04137, EC 4.2.1.17). Catalysed by enoyl-CoA hydratase: BLTE_29300.
Acetoacetate => Acetoacetyl-CoA. ATP + Acetoacetate + CoA <=> AMP + Diphosphate + Acetoacetyl-CoA (R01357, EC 6.2.1.16). Catalysed by acetoacetyl-CoA synthetase: acsA2 (BLTE_35740).
L-Valine <=> 3-Methyl-2-oxobutanoic acid. L-Valine + 2-Oxoglutarate <=> 3-Methyl-2-oxobutanoic acid + L-Glutamate (R01214, EC 2.6.1.42). Catalysed by branched-chain amino acid aminotransferase: BLTE_03940.
2-Methyl-3-oxopropanoate => Propanoyl-CoA. 2-Methyl-3-oxopropanoate + CoA + NAD+ <=> Propanoyl-CoA + CO2 + NADH + H+ (R00922, EC 1.2.1.27). Catalysed by malonate-semialdehyde dehydrogenase (acetylating) / methylmalonate-semialdehyde dehydrogenase: BLTE_19960.
L-Isoleucine <=> (S)-3-Methyl-2-oxopentanoic acid. L-Isoleucine + 2-Oxoglutarate <=> (S)-3-Methyl-2-oxopentanoic acid + L-Glutamate (R02199, EC 2.6.1.42). Catalysed by branched-chain amino acid aminotransferase: BLTE_03940.
L-3-Aminoisobutanoate <=> (S)-Methylmalonate semialdehyde. L-Alanine + (S)-Methylmalonate semialdehyde <=> Pyruvate + L-3-Aminoisobutanoate (R04187, EC 2.6.1.18). Catalysed by beta-alanine--pyruvate transaminase: BLTE_01510.

Name of this pathway: Valine, leucine and isoleucine degradation - Blastochloris tepida
KEGG pathway blag00280
Class: Metabolism > Amino acid metabolism

Modules complete in this genome:
Propanoyl-CoA metabolism, propanoyl-CoA => succinyl-CoA (M00741)
